Organism: Cajanus Cajan
Source: PigeonpeaCyc enzyme list, placed on PMN pathways by enzyme name (computationally predicted pathway/genome database)

Steps:
1. 2 L-glutamate + 2 oxidized ferredoxin [iron-sulfur] cluster <=> 2-oxoglutarate + L-glutamine + 2 reduced ferredoxin [iron-sulfur] cluster + 2 H+ (EC 1.4.7.1)
   enzyme: glutamate dehydrogenase (ferredoxin), encoded by CAJAN_30166.1

Genes (1): CAJAN_30166.1

Pathway name: L-glutamate biosynthesis V

Identifier: PWY-4341
Pathway class: L-glutamate Biosynthesis
Evidence in the reference record: computational

Summary (from the reference record of this pathway):
Glutamate synthase (glutamine-oxoglutarate aminotransferase, GOGAT) is an important enzyme involved in ammonia (nitrogen) assimilation. Arabidopsis, like many other plants, has both NADH-dependent and Ferredoxin-dependent GOGAT (Fd-GOGAT). The ferredoxin-dependent GOGAT is the predominant form found in Arabidopsis. There are two genes in Arabidopsis encoding Fd-GOGAT. GLU1 is primarily expressed in the leaves and its expression is induced by light and sucrose, whereas GLU2 is preferentially expressed in roots. GLU1 plays a major role in assimilating the large amount of ammonia released from photorespiration and is also involved in primary nitrogen assimilation in leaves. GLU2 may be involved in primary nitrogen assimilation in roots.
